Gut microbiome atlas model msp_1064: Lysine biosynthesis
Organism: unclassified Veillonellaceae (metagenomic species pangenome msp_1064)
12 reactions.
The model file names no subsystems; reactions are grouped by the subsystem or pathway that their identifiers have in BiGG, VMH, KEGG or MetaCyc, so a group may be only a fragment of its pathway.

- 2-Oxoglutarate + L-2-Aminoadipate ⇌ L-Glutamate + 2-Oxoadipate in the cytosol. L-2-Aminoadipate:2-oxoglutarate aminotransferase (EC 2.6.1.39), no gene assigned.
- 2-Oxoglutarate + N-acetyl-LL-2,6-diaminopimelate ⇌ L-Glutamate + L-2-Acetamido-6-oxopimelate in the cytosol. Acetyl-L,L-diaminopimelate aminotransferase (EC 2.6.1.-), no gene assigned.
- 2-Oxoglutarate + N-Succinyl-L-2,6-diaminopimelate ⇌ L-Glutamate + N-Succinyl-L-2-amino-6-oxopimelate in the cytosol. N-Succinyl-L-2,6-diaminoheptanedioate:2-ocoglytarate (EC 2.6.1.17), no gene assigned.
- H2O + Acetyl-CoA + tetrahydrodipicolinate ⇌ CoA + L-2-Acetamido-6-oxopimelate in the cytosol. Acetyl-CoA:L-2,3,4,5-tetrahydrodipicolinate N2-acetyltransferase (EC 2.3.1.89), no gene assigned.
- H2O + N-acetyl-LL-2,6-diaminopimelate → Acetate + LL-2,6-Diaminopimelate in the cytosol. N6-Acetyl-LL-2,6-diaminoheptanedioate amidohydrolase (EC 3.5.1.47), no gene assigned.
- LL-2,6-Diaminopimelate ⇌ meso-2,6-Diaminopimelate in the cytosol. LL-2,6-Diaminoheptanedioate 2-epimerase (EC 5.1.1.7), no gene assigned.
- H+ + meso-2,6-Diaminopimelate → CO2 + L-Lysine in the cytosol. meso-2,6-Diaminoheptanedioate carboxy-lyase (EC 4.1.1.20), no gene assigned.
- ATP + meso-2,6-Diaminopimelate + UDP-N-acetylmuramoyl-L-alanyl-D-glutamate → ADP + Phosphate + H+ + UDP-N-acetylmuramoyl-L-alanyl-D-gamma-glutamyl-meso-2-6-diaminopimelate in the cytosol. UDP-N-acetylmuramoyl-L-alanyl-D-glutamate:meso-2,6- (EC 6.3.2.13), no gene assigned.
- ATP + Ala-Ala + UDP-N-acetylmuramoyl-L-alanyl-D-gamma-glutamyl-meso-2-6-diaminopimelate → ADP + Phosphate + H+ + UDP-N-acetylmuramoyl-L-alanyl-D-glutamyl-6-carboxy-L-lysyl-D-alanyl- D-alanine in the cytosol. UDP-N-acetylmuramoyl-L-alanyl-D-glutamyl-meso-2,6- (EC 6.3.2.10, 6.3.2.15), no gene assigned.
- 2-Oxoglutarate + LL-2,6-Diaminopimelate → H2O + L-Glutamate + H+ + tetrahydrodipicolinate in the cytosol. LL-2,6-diaminoheptanedioate:2-oxoglutarate aminotransferase (EC 2.6.1.83), no gene assigned.
- NAD + tetrahydrodipicolinate ⇌ NADH + H+ + Dihydrodipicolinate in the cytosol. 2,3,4,5-Tetrahydrodipicolinate:NAD+ oxidoreductase (EC 1.3.1.26), no gene assigned.
- NADP + tetrahydrodipicolinate ⇌ NADPH + H+ + Dihydrodipicolinate in the cytosol. 2,3,4,5-Tetrahydrodipicolinate:NADP+ oxidoreductase (EC 1.3.1.26), no gene assigned.